# Cysteine and methionine metabolism - Streptomyces graminofaciens
KEGG pathway sgrf00270
Organism: Streptomyces graminofaciens (Prokaryotes > Bacteria > Actinomycetota > Streptomyces)
Projected from a reference pathway through KEGG orthologs, so not all of it need apply to this organism.
Class: Metabolism > Amino acid metabolism

Cysteine and methionine are sulfur-containing amino acids. Cysteine is synthesized from serine through different pathways in different organism groups. In bacteria and plants, cysteine is converted from serine (via acetylserine) by transfer of hydrogen sulfide. In animals, methionine-derived homocysteine is used as sulfur source and its condensation product with serine (cystathionine) is converted to cysteine. Cysteine is metabolized to pyruvate in multiple routes. Methionine is an essential amino acid, which animals cannot synthesize. In bacteria and plants, methionine is synthesized from aspartate. S-Adenosylmethionine (SAM), synthesized from methionine and ATP, is a methyl group donor in many important transfer reactions including DNA methylation for regulation of gene expression. SAM may also be used to regenerate methionine in the methionine salvage pathway.

Methionine degradation (module M00035, complete in this genome)
1. L-Methionine => S-Adenosyl-L-methionine. Orthophosphate + Diphosphate + S-Adenosyl-L-methionine <=> ATP + L-Methionine + H2O (R00177, EC 2.5.1.6). Catalysed by S-adenosylmethionine synthetase: SGFS_093210.
2. S-Adenosyl-L-methionine => S-Adenosyl-L-homocysteine. S-Adenosyl-L-methionine + DNA cytosine <=> S-Adenosyl-L-homocysteine + 5-Methylcytosine in DNA (R04858, EC 2.1.1.37). Catalysed by DNA (cytosine-5)-methyltransferase 1: SGFS_021330.
3. S-Adenosyl-L-homocysteine => L-Homocysteine. S-Adenosyl-L-homocysteine + H2O <=> Adenosine + L-Homocysteine (R00192, EC 3.13.2.1). Catalysed by adenosylhomocysteinase: SGFS_049760.
4. L-Serine + L-Homocysteine => L-Cystathionine. L-Serine + L-Homocysteine <=> L-Cystathionine + H2O (R01290, EC 4.2.1.22). Catalysed by cystathionine beta-synthase: SGFS_103170, SGFS_050390, SGFS_081680.

Methionine salvage pathway (module M00034, partly present)
1. L-Methionine => S-Adenosyl-L-methionine. Reaction R00177 (SGFS_093210), as in step 1 of module M00035.
2. S-Adenosyl-L-methionine => S-Adenosylmethioninamine. Reaction R00178. No gene is listed for this step.
3. S-Adenosylmethioninamine => 5'-Methylthioadenosine. S-Adenosylmethioninamine + Putrescine <=> 5'-Methylthioadenosine + Spermidine (R01920, EC 2.5.1.16). Catalysed by spermidine synthase: SGFS_066220.
4. 5'-Methylthioadenosine => 5-Methylthio-D-ribose. Reaction R01401. No gene is listed for this step.
5. 5-Methylthio-D-ribose => S-Methyl-5-thio-D-ribose 1-phosphate. ATP + 5-Methylthio-D-ribose <=> ADP + S-Methyl-5-thio-D-ribose 1-phosphate (R04143, EC 2.7.1.100). Catalysed by 5-methylthioribose kinase: SGFS_091080.
- Alternative to steps 4-5: 5'-Methylthioadenosine => S-Methyl-5-thio-D-ribose 1-phosphate. 5'-Methylthioadenosine + Orthophosphate <=> Adenine + S-Methyl-5-thio-D-ribose 1-phosphate (R01402, EC 2.4.2.28). Catalysed by 5'-methylthioadenosine phosphorylase: SGFS_051930; purine-nucleoside/S-methyl-5'-thioadenosine phosphorylase / adenosine deaminase: SGFS_085200.
6. S-Methyl-5-thio-D-ribose 1-phosphate <=> S-Methyl-5-thio-D-ribulose 1-phosphate (R04420, EC 5.3.1.23). Catalysed by methylthioribose-1-phosphate isomerase: SGFS_091000, SGFS_049660.
7. S-Methyl-5-thio-D-ribulose 1-phosphate => 2,3-Diketo-5-methylthiopentyl-1-phosphate. S-Methyl-5-thio-D-ribulose 1-phosphate <=> 2,3-Diketo-5-methylthiopentyl-1-phosphate + H2O (R07392, EC 4.2.1.109). Catalysed by methylthioribulose-1-phosphate dehydratase: SGFS_091010.
8. 2,3-Diketo-5-methylthiopentyl-1-phosphate => 2-Hydroxy-3-keto-5-methylthiopentenyl-1-phosphate. Reaction R07393. No gene is listed for this step.
9. 2-Hydroxy-3-keto-5-methylthiopentenyl-1-phosphate => 1,2-Dihydroxy-5-(methylthio)pent-1-en-3-one. Reaction R07394. No gene is listed for this step.
- Alternative to steps 8-9: 2,3-Diketo-5-methylthiopentyl-1-phosphate => 1,2-Dihydroxy-5-(methylthio)pent-1-en-3-one. 2,3-Diketo-5-methylthiopentyl-1-phosphate + H2O <=> 1,2-Dihydroxy-5-(methylthio)pent-1-en-3-one + Orthophosphate (R07395, EC 3.1.3.77). Catalysed by enolase-phosphatase E1: SGFS_091020.
10. 1,2-Dihydroxy-5-(methylthio)pent-1-en-3-one => 4-Methylthio-2-oxobutanoic acid. 1,2-Dihydroxy-5-(methylthio)pent-1-en-3-one + Oxygen <=> 4-Methylthio-2-oxobutanoic acid + Formate (R07364, EC 1.13.11.54). Catalysed by 1,2-dihydroxy-3-keto-5-methylthiopentene dioxygenase: SGFS_091030.
11. 4-Methylthio-2-oxobutanoic acid => L-Methionine. Reaction R07396 or R12507. No gene is listed for this step.

Methionine biosynthesis, aspartate => homoserine => methionine (module M00017, partly present)
1. L-Aspartate => 4-Phospho-L-aspartate. ATP + L-Aspartate <=> ADP + 4-Phospho-L-aspartate (R00480, EC 2.7.2.4). Catalysed by aspartate kinase: SGFS_066980.
2. 4-Phospho-L-aspartate => L-Aspartate 4-semialdehyde. L-Aspartate 4-semialdehyde + Orthophosphate + NADP+ <=> 4-Phospho-L-aspartate + NADPH + H+ (R02291, EC 1.2.1.11). Catalysed by aspartate-semialdehyde dehydrogenase: SGFS_066990, SGFS_076220.
3. L-Aspartate 4-semialdehyde <=> L-Homoserine. L-Homoserine + NAD+ <=> L-Aspartate 4-semialdehyde + NADH + H+ (R01773, EC 1.1.1.3). Catalysed by homoserine dehydrogenase: SGFS_042520. Alternatively: L-Homoserine + NADP+ <=> L-Aspartate 4-semialdehyde + NADPH + H+ (R01775, EC 1.1.1.3). Catalysed by homoserine dehydrogenase: SGFS_042520.
4. L-Homoserine <=> O-Succinyl-L-homoserine. Reaction R01777. No gene is listed for this step.
5. O-Succinyl-L-homoserine => L-Cystathionine. O-Succinyl-L-homoserine + L-Cysteine <=> L-Cystathionine + Succinate (R03260, EC 2.5.1.48). Catalysed by cystathionine gamma-synthase: SGFS_046510.
6. From the product of step 3: L-Homoserine => O-Phospho-L-homoserine. ATP + L-Homoserine <=> ADP + O-Phospho-L-homoserine (R01771, EC 2.7.1.39). Catalysed by homoserine kinase: SGFS_042500.
7. O-Phospho-L-homoserine => L-Cystathionine. Reaction R13363. No gene is listed for this step.
8. L-Cystathionine => L-Homocysteine. Reaction R01286. No gene is listed for this step.
9. L-Homocysteine => L-Methionine. 5-Methyltetrahydrofolate + L-Homocysteine <=> Tetrahydrofolate + L-Methionine (R00946, EC 2.1.1.13). Catalysed by 5-methyltetrahydrofolate--homocysteine methyltransferase: SGFS_091150.

Further reactions
- L-Cystathionine <=> L-Cysteine. L-Cystathionine + H2O <=> L-Cysteine + Ammonia + 2-Oxobutanoate (R01001, EC 4.4.1.1). Catalysed by cystathionine gamma-lyase: SGFS_059480.
- O-Acetyl-L-serine + Hydrogen sulfide => L-Cysteine. O-Acetyl-L-serine + Hydrogen sulfide <=> L-Cysteine + Acetate (R00897, EC 2.5.1.47). Catalysed by cysteine synthase: SGFS_014480.
- L-Methionine => Methanethiol. L-Methionine + H2O <=> Methanethiol + Ammonia + 2-Oxobutanoate (R00654, EC 4.4.1.11). Catalysed by methionine-gamma-lyase: SGFS_095090.
- 5'-Methylthioadenosine => 5'-S-Methyl-5'-thioinosine. 5'-Methylthioadenosine + H2O <=> 5'-S-Methyl-5'-thioinosine + Ammonia (R09660, EC 3.5.4.31). Catalysed by 5-methylthioadenosine/S-adenosylhomocysteine deaminase: SGFS_102670, SGFS_086450, SGFS_090940.
- 1,2-Dihydroxy-5-(methylthio)pent-1-en-3-one => 3-(Methylthio)propanoate. 1,2-Dihydroxy-5-(methylthio)pent-1-en-3-one + Oxygen <=> 3-(Methylthio)propanoate + Formate + CO (R07363, EC 1.13.11.53). Catalysed by 1,2-dihydroxy-3-keto-5-methylthiopentene dioxygenase: SGFS_091030.
- L-Homocysteine => L-Methionine. S-Methyl-L-methionine + L-Homocysteine <=> 2 L-Methionine (R11063, EC 2.1.1.10). Catalysed by homocysteine S-methyltransferase: SGFS_033090.
- S-Inosyl-L-homocysteine => S-Adenosyl-L-homocysteine. S-Adenosyl-L-homocysteine + H2O <=> S-Inosyl-L-homocysteine + Ammonia (R00193, EC 3.5.4.28). Catalysed by 5-methylthioadenosine/S-adenosylhomocysteine deaminase: SGFS_102670, SGFS_086450, SGFS_090940.
- O-Acetyl-L-homoserine => L-Homocysteine. O-Acetyl-L-homoserine + Thiosulfate + Thioredoxin + H+ <=> L-Homocysteine + Sulfite + Thioredoxin disulfide + Acetate (R02026). Catalysed by cystathionine gamma-synthase: SGFS_046510.
- O-Acetyl-L-homoserine => L-Cystathionine. O-Acetyl-L-homoserine + L-Cysteine <=> L-Cystathionine + Acetate (R03217, EC 2.5.1.48). Catalysed by cystathionine gamma-synthase: SGFS_046510.
- O-Succinyl-L-homoserine => 2-Oxobutanoate. O-Succinyl-L-homoserine + H2O <=> 2-Oxobutanoate + Succinate + Ammonia (R00999, EC 2.5.1.48). Catalysed by cystathionine gamma-synthase: SGFS_046510.
- 2-Oxobutanoate <=> (S)-2-Aminobutanoate. (S)-2-Aminobutanoate + 2-Oxoglutarate <=> 2-Oxobutanoate + L-Glutamate (R10991, EC 2.6.1.42). Catalysed by branched-chain amino acid aminotransferase: SGFS_092470, SGFS_040130.
- (S)-2-Aminobutanoate => gamma-L-Glutamyl-L-2-aminobutyrate. ATP + L-Glutamate + (S)-2-Aminobutanoate <=> ADP + Orthophosphate + gamma-L-Glutamyl-L-2-aminobutyrate (R10993, EC 6.3.2.2). Catalysed by glutamate---cysteine ligase: SGFS_097290.
- O-Succinyl-L-homoserine => L-Homocysteine. O-Succinyl-L-homoserine + Hydrogen sulfide <=> L-Homocysteine + Succinate (R01288, EC 2.5.1.48). Catalysed by cystathionine gamma-synthase: SGFS_046510.
- L-Cysteine <=> Pyruvate. L-Cysteine + H2O <=> Hydrogen sulfide + Pyruvate + Ammonia (R00782, EC 4.4.1.1). Catalysed by cystathionine gamma-lyase: SGFS_059480.
- 3-Sulfino-L-alanine => 3-Sulfinylpyruvate. 3-Sulfino-L-alanine + 2-Oxoglutarate <=> 3-Sulfinylpyruvate + L-Glutamate (R02619, EC 2.6.1.1). Catalysed by aspartate aminotransferase: SGFS_037360, SGFS_071740.
- Mercaptopyruvate => Pyruvate. Mercaptopyruvate + Thioredoxin <=> Hydrogen sulfide + Pyruvate + Thioredoxin disulfide (R03105, EC 2.8.1.2). Catalysed by thiosulfate/3-mercaptopyruvate sulfurtransferase: SGFS_036310, SGFS_056780.
- L-Cysteine <=> Mercaptopyruvate. L-Cysteine + 2-Oxoglutarate <=> Mercaptopyruvate + Glutamate (R00896, EC 2.6.1.1). Catalysed by aspartate aminotransferase: SGFS_037360, SGFS_071740.
- L-Cysteate <=> 3-Sulfopyruvate. L-Cysteate + 2-Oxoglutarate <=> 3-Sulfopyruvate + L-Glutamate (R02433, EC 2.6.1.1). Catalysed by aspartate aminotransferase: SGFS_037360, SGFS_071740.
- L-Cysteine <=> D-Cysteine (R00903, EC 5.1.1.10). Catalysed by amino-acid racemase: SGFS_031130.
- L-Cystine => Thiocysteine. L-Cystine + H2O <=> Pyruvate + Ammonia + Thiocysteine (R02408, EC 4.4.1.1). Catalysed by cystathionine gamma-lyase: SGFS_059480.
- L-Serine => Dehydroalanine. L-Serine <=> Dehydroalanine + H2O (R00590, EC 4.3.1.17). Catalysed by L-serine dehydratase: SGFS_040790.
- O-Phospho-L-serine <=> 3-Phosphonooxypyruvate. O-Phospho-L-serine + 2-Oxoglutarate <=> 3-Phosphonooxypyruvate + L-Glutamate (R04173, EC 2.6.1.52). Catalysed by phosphoserine aminotransferase: SGFS_054970.
- 3-Phosphonooxypyruvate <=> 3-Phospho-D-glycerate. 3-Phospho-D-glycerate + NAD+ <=> 3-Phosphonooxypyruvate + NADH + H+ (R01513, EC 1.1.1.95). Catalysed by D-3-phosphoglycerate dehydrogenase / 2-oxoglutarate reductase: SGFS_099920, SGFS_003030, SGFS_040290.
- O-Phospho-L-serine => L-Cysteine. O-Phospho-L-serine + Hydrogen sulfide <=> L-Cysteine + Orthophosphate (R07274, EC 2.5.1.47). Catalysed by cysteine synthase: SGFS_014480.
- O-Phospho-L-serine => S-Sulfo-L-cysteine. O-Phospho-L-serine + Thiosulfate <=> S-Sulfo-L-cysteine + Orthophosphate (R12092, EC 2.8.5.1). Catalysed by S-sulfo-L-cysteine synthase (3-phospho-L-serine-dependent): SGFS_004950, SGFS_063680.
- 1-Aminocyclopropane-1-carboxylate => 2-Oxobutanoate. 1-Aminocyclopropane-1-carboxylate + H2O <=> 2-Oxobutanoate + Ammonia (R00997, EC 3.5.99.7). Catalysed by 1-aminocyclopropane-1-carboxylate deaminase: SGFS_043570, SGFS_087640.
- (2R)-3-Sulfolactate <=> 3-Sulfopyruvate. (2R)-3-Sulfolactate + NAD+ <=> 3-Sulfopyruvate + NADH + H+ (R07136, EC 1.1.1.37). Catalysed by malate dehydrogenase: SGFS_073430.

Modules complete in this genome
- Methionine degradation (M00035)
- Cysteine biosynthesis, homocysteine + serine => cysteine (M00338)
